Alternate Carbon Metabolism in Magnetococcus marinus MC 1
Subsystem of EMBL GEMs Magnetococcus marinus MC 1, a genome-scale metabolic model of Magnetococcus marinus MC 1. It holds 47 reactions and 40 genes.
The model file names no subsystems; reactions are grouped by the subsystem or pathway that their identifiers have in BiGG, VMH, KEGG or MetaCyc, so a group may be only a fragment of its pathway.

reaction | equation | compartment | EC | gene rule | PMID
Arabinose-5-phosphate isomerase | D-Ribulose 5-phosphate <=> D-Arabinose 5-phosphate | cytosol | 5.3.1.13 | WP_011714884.1 | -
Acetate-CoA ligase (ADP-forming) | ATP + Coenzyme A + Propionate (n-C3:0) => ADP + Phosphate + Propanoyl-CoA | cytosol | 6.2.1.13 | WP_011712079.1 | -
2-methylcitrate synthase | H2O + Oxaloacetate + Propanoyl-CoA => 2-Methylcitrate + Coenzyme A + H+ | cytosol | 2.3.3.5 | - | -
2-methylcitrate dehydratase | 2-Methylcitrate => Cis-2-Methylaconitate + H2O | cytosol | 4.2.1.79 | - | -
2-methylisocitrate dehydratase | Cis-2-Methylaconitate + H2O <=> Methylisocitrate | cytosol | 4.2.1.99 | WP_041641008.1 | -
Methylisocitrate lyase | Methylisocitrate <=> Pyruvate + Succinate | cytosol | 4.1.3.30 | - | -
N-acetylmuramate 6-phosphate hydrolase | N-acetylmuramate 6-phosphate + H2O => N-Acetyl-D-glucosamine 6-phosphate + D-Lactate | cytosol | 4.2.1.126 | - | -
N-Acetylneuraminate lyase | N-Acetylneuraminate => N-Acetyl-D-mannosamine + Pyruvate | cytosol | 4.1.3.3 | - | -
Alcohol dehydrogenase (butanol) | Nicotinamide adenine dinucleotide + Butanol <=> Butanal + H+ + Nicotinamide adenine dinucleotide - reduced | cytosol | 1.1.1, 1.1.1.- | - | -
Aldehyde dehydrogenase (butanal, NAD) | Butanal + H2O + Nicotinamide adenine dinucleotide => Butyrate (n-C4:0) + 2 H+ + Nicotinamide adenine dinucleotide - reduced | cytosol | - | WP_011712508.1 | -
Aldehyde dehydrogenase (acetaldehyde, NAD) | Acetaldehyde + H2O + Nicotinamide adenine dinucleotide => Acetate + 2 H+ + Nicotinamide adenine dinucleotide - reduced | cytosol | 1.2.1.5 | WP_011712508.1 | -
Allantoate amidohydrolase | Allantoate + 2 H+ + 2 H2O => CO2 + 2 Ammonium + (-)-Ureidoglycolate | cytosol | 3.5.3.9 | WP_011712759.1 | -
L-fucose isomerase | D Arabinose <=> D-Ribulose | cytosol | 5.3.1.3 | WP_011713111.1 | -
3,5-cyclic-nucleotide phosphodiesterase | H2O + Cyclic diguanosine monophosphate => H+ + 5-Phosphoguanylyl(3->5)guanosine | cytosol | - | WP_011711978.1 or WP_011712679.1 or WP_011713465.1 or WP_011713481.1 or WP_011713842.1 or WP_011713849.1 or WP_011714070.1 or WP_011714115.1 or WP_011714499.1 or WP_011714626.1 or WP_081436294.1 | -
Cytidine hydrolase | Cytidine + H2O => Cytosine + D-Ribose | cytosol | 3.2.2.8 | - | -
Ribokinase | ATP + D-Ribose => ADP + H+ + Alpha-D-Ribose 5-phosphate | cytosol | 2.7.1.15 | WP_011714836.1 | -
Phosphopentomutase | Alpha-D-Ribose 1-phosphate <=> Alpha-D-Ribose 5-phosphate | cytosol | 5.4.2, 5.4.2.2, 5.4.2.7 | WP_011714066.1 or WP_011714976.1 | -
Deoxyribokinase | ATP + Deoxyribose => 2-Deoxy-D-ribose 5-phosphate + ADP + H+ | cytosol | 2.7.1.15 | - | -
Phosphopentomutase 2 (deoxyribose) | 2-Deoxy-D-ribose 1-phosphate <=> 2-Deoxy-D-ribose 5-phosphate | cytosol | 5.4.2.7 | WP_011714066.1 | -
D(-)-tartrate dehydratase | D-tartrate => H2O + Oxaloacetate | cytosol | 4.2.1.81 | WP_011714790.1 | -
Fatty acid oxidation (Butanoyl-CoA ) | Butanoyl-CoA + Flavin adenine dinucleotide oxidized + H2O + Nicotinamide adenine dinucleotide => Acetoacetyl-CoA + Flavin adenine dinucleotide reduced + H+ + Nicotinamide adenine dinucleotide - reduced | cytosol | - | - | -
Beta-fructofuranosidase | H2O + Sucrose 6-phosphate => D-Fructose + D-Glucose 6-phosphate | cytosol | 3.2.1.26 | - | -
Hexokinase (D-fructose:ATP) | ATP + D-Fructose => ADP + D-Fructose 6-phosphate + H+ | cytosol | 2.7.1.4 | WP_011712615.1 | -
Mannose-6-phosphate isomerase | D-Mannose 6-phosphate <=> D-Fructose 6-phosphate | cytosol | 5.3.1.8 | WP_011712252.1 | -
Xylose isomerase | D-Glucose <=> D-Fructose | cytosol | 5.3.1.5 | - | -
Fructose-1-phosphate kinase | ATP + D-Fructose 1-phosphate => ADP + D-Fructose 1,6-bisphosphate + H+ | cytosol | 2.7.1.56 | - | -
Glycerol-3-phosphate dehydrogenase (NADP) | Glycerol 3-phosphate + Nicotinamide adenine dinucleotide phosphate <=> Dihydroxyacetone phosphate + H+ + Nicotinamide adenine dinucleotide phosphate - reduced | cytosol | 1.1.1.94 | WP_011712422.1 | -
Tagatose-bisphosphate aldolase | D-Tagatose 1,6-biphosphate <=> Dihydroxyacetone phosphate + Glyceraldehyde 3-phosphate | cytosol | 4.1.2.40 | - | -
Galactitol-1-phosphate dehydrogenase | Galactitol 1-phosphate + Nicotinamide adenine dinucleotide <=> H+ + Nicotinamide adenine dinucleotide - reduced + D-Tagatose 6-phosphate | cytosol | 1.1.1.251, 1.1.1. | - | -
Phosphofructokinase | ATP + D-Tagatose 6-phosphate => ADP + H+ + D-Tagatose 1,6-biphosphate | cytosol | 2.7.1.56 | WP_041642928.1 | -
Hydroxypyruvate isomerase | Hydroxypyruvate <=> 2-Hydroxy-3-oxopropanoate | cytosol | 5.3.1.22 | - | -
Tartronate semialdehyde reductase | 2-Hydroxy-3-oxopropanoate + H+ + Nicotinamide adenine dinucleotide - reduced <=> (R)-Glycerate + Nicotinamide adenine dinucleotide | cytosol | 1.1.1.60 | WP_011713338.1 | -
Hydroxypyruvate reductase (NADH) | H+ + Hydroxypyruvate + Nicotinamide adenine dinucleotide - reduced => (R)-Glycerate + Nicotinamide adenine dinucleotide | cytosol | 1.1.1.81 | WP_011713087.1 | -
Lactaldehyde dehydrogenase | H2O + L-Lactaldehyde + Nicotinamide adenine dinucleotide => 2 H+ + L-Lactate + Nicotinamide adenine dinucleotide - reduced | cytosol | 1.2.1.22 | WP_011712508.1 | -
Lacaldehyde reductase (S-propane-1,2-diol forming) | H+ + L-Lactaldehyde + Nicotinamide adenine dinucleotide - reduced <=> (S)-Propane-1,2-diol + Nicotinamide adenine dinucleotide | cytosol | 1.1.1.77 | - | -
Methylmalonyl-CoA mutase | Succinyl-CoA => (S)-Methylmalonyl-CoA | cytosol | - | WP_011712084.1 | -
Methylmalonyl-CoA epimerase | (R)-Methylmalonyl-CoA <=> (S)-Methylmalonyl-CoA | cytosol | 5.1.99.1 | WP_011712080.1 | -
Methylmalonyl-CoA mutase | Succinyl-CoA => (R)-Methylmalonyl-CoA | cytosol | 5.4.99.2 | WP_011712084.1 | -
Maltose trehalose isomerase | Trehalose <=> Maltose | cytosol | 5.4.99.16 | WP_011715055.1 | -
Amylomaltase (maltopentaose) | Maltose + Maltopentaose => D-Glucose + Maltohexaose | cytosol | 2.4.1.25 | - | -
Maltodextrin phosphorylase (maltohexaose) | Maltohexaose + Phosphate <=> D-Glucose 1-phosphate + Maltopentaose | cytosol | 2.4.1.1 | - | -
Phosphoglycolate phosphatase | 2-Phosphoglycolate + H2O => Glycolate + Phosphate | cytosol | 3.1.3.18 | WP_011714026.1 or WP_011714746.1 | -
Phosphomannomutase | D-Mannose 1-phosphate <=> D-Mannose 6-phosphate | cytosol | 5.4.2.8 | WP_011712028.1 or WP_011712252.1 | -
Mannose 6-phosphate phosphatase | H2O + D-Mannose 6-phosphate => D-Mannose + Phosphate | cytosol | - | WP_041640661.1 | -
UDPglucose 4-epimerase | UDPglucose <=> UDPgalactose | cytosol | 5.1.3.2 | WP_011711860.1 or WP_011712306.1 or WP_011712449.1 or WP_011712738.1 or WP_011713795.1 or WP_011714432.1 | -
Formyl-CoA Transferase | Formyl-CoA + Oxalate <=> Formate + Oxalyl-CoA | cytosol | 2.8.3.16 | - | -
Oxalyl-CoA decarboxylase | H+ + Oxalyl-CoA => CO2 + Formyl-CoA | cytosol | 4.1.1.8 | - | -

Genes: WP_011714884.1, WP_011712079.1, WP_011712508.1, WP_011712759.1, WP_011713111.1, WP_011711978.1, WP_011712679.1, WP_011713465.1, WP_011713481.1, WP_011713842.1, WP_011713849.1, WP_011714070.1, WP_011714115.1, WP_011714499.1, WP_011714626.1, WP_081436294.1, WP_011714790.1, WP_011712422.1, WP_011712615.1, WP_011713087.1, WP_011712252.1, WP_041641008.1, WP_011712080.1, WP_011712084.1, WP_041640661.1, WP_011715055.1, WP_041642928.1, WP_011714026.1, WP_011714746.1, WP_011712028.1, WP_011714066.1, WP_011714976.1, WP_011714836.1, WP_011713338.1, WP_011711860.1, WP_011712306.1, WP_011712449.1, WP_011712738.1, WP_011713795.1, WP_011714432.1